Nucleotide excision repair - Planococcus sp. Y42
KEGG pathway pmar03420
Organism: Planococcus sp. Y42 (Prokaryotes > Bacteria > Bacilli > Planococcus)
Derived from the reference map by orthology, which does not show that the pathway is active here.
Class: Genetic Information Processing > Replication and repair

[Genes]
* B0X71_00255: transcription-repair coupling factor [K03723; EC 5.6.2.4]
* B0X71_05745: excinuclease ABC subunit A [K03701]
* B0X71_05740: excinuclease ABC subunit B [K03702]
* B0X71_06950: excinuclease ABC subunit C [K03703]
* B0X71_04520: DNA helicase PcrA [K03657; EC 5.6.2.4]
* B0X71_15770: DNA helicase UvrD [K03657; EC 5.6.2.4]
* B0X71_20350: hypothetical protein [K03657; EC 5.6.2.4]
* B0X71_06790: DNA polymerase I [K02335; EC 2.7.7.7]
* ligA (B0X71_04525): DNA ligase (NAD(+)) LigA [K01972; EC 6.5.1.2]
